# Protein modification > phosphorylation > TKL protein kinase superfamily > protein kinase (LRR-III)

Organism: Daucus carota
Source: MapMan bin assignment (PLAZA 5.0)

Genes assigned to this bin (45):
- DCAR_011652
- DCAR_023775
- DCAR_026470
- DCAR_007265
- DCAR_011855
- DCAR_009046
- DCAR_021475
- DCAR_028486
- DCAR_022664
- DCAR_007836
- DCAR_003848
- DCAR_014853
- DCAR_020909
- DCAR_010854
- DCAR_024766
- DCAR_007458
- DCAR_026745
- DCAR_014170
- DCAR_013567
- DCAR_025758
- DCAR_026861
- DCAR_023997
- DCAR_028884
- DCAR_000997
- DCAR_021991
- DCAR_031190
- DCAR_030180
- DCAR_003536
- DCAR_010672
- DCAR_010870
- DCAR_023505
- DCAR_020175
- DCAR_028931
- DCAR_014586
- DCAR_006860
- DCAR_004560
- DCAR_027733
- DCAR_011622
- DCAR_018578
- DCAR_003427
- DCAR_017634
- DCAR_020297
- DCAR_010637
- DCAR_015028
- DCAR_018047

Identifier: 18.4.1.3
Parent bin: Protein modification > phosphorylation > TKL protein kinase superfamily
